# Vancomycin resistance - Pseudomonas asiatica
KEGG pathway pasi01502
Organism: Pseudomonas asiatica (Prokaryotes > Bacteria > other Gammaproteobacteria > Pseudomonas)
Projected from a reference pathway through KEGG orthologs, so not all of it need apply to this organism.
Only part of this genome's gene assignments is listed here.
Class: Human Diseases > Drug resistance: antimicrobial

Genes
mraY (LG197_00090): phospho-N-acetylmuramoyl-pentapeptide-transferase [K01000; EC 2.7.8.13]
alr (LG197_04210): alanine racemase [K01775; EC 5.1.1.1]
LG197_00065: D-alanine--D-alanine ligase [K01921; EC 6.3.2.4]
LG197_00095: UDP-N-acetylmuramoyl-tripeptide--D-alanyl-D-alanine ligase [K01929; EC 6.3.2.10]
murG (LG197_00075): undecaprenyldiphospho-muramoylpentapeptide beta-N-acetylglucosaminyltransferase [K02563; EC 2.4.1.227]
